LPS lipid A biosynthesis in Paenalicyclobacillus macrosporangiidus

Class: Bacterial outer membrane biogenesis. Proteins placed by automatic annotation (unreviewed entries).

Member: UDP-N-acetylglucosamine diphosphorylase (EC 2.7.7.23); glucosamine-1-phosphate N-acetyltransferase (EC 2.3.1.157). Genes: glmU (SAMN05421543_11833, A0A1I7KR07)
  N-acetyl-alpha-D-glucosamine 1-phosphate + UTP + H(+) = UDP-N-acetyl-alpha-D-glucosamine + diphosphate [RHEA:13509]
  alpha-D-glucosamine 1-phosphate + acetyl-CoA = N-acetyl-alpha-D-glucosamine 1-phosphate + CoA + H(+) [RHEA:13725]
